Gene expression (Transcription)

Organism: Caenorhabditis elegans
Source: Reactome R-CEL-74160; GO: DNA-templated transcription (GO:0006351)

Inferred computationally, by protein orthology, from the curated human pathway; names of forms and residue numbers follow that pathway's proteins.

Contains the pathways:
- Epigenetic regulation of gene expression
- Gene Silencing by RNA
- Transcription from mitochondrial promoters
- RNA Polymerase II Transcription
- RNA Polymerase I Transcription

Genes (sub-pathways included) (426): B0025.4, C49H3.4, E04F6.15, F02E9.10, F13B12.1, F13H10.3, F23H11.2, F52C6.3, F53H1.4, K07A1.15, M57.2, T07F10.5, T12C9.7, T24A6.1, T24H10.1, T26A8.4, W04B5.5, Y105E8B.7, Y48E1B.3, Y71H2B.2, Y92H12A.2, aak-1, aak-2, aakb-1, aakg-1, aakg-2, aakg-3, aakg-4, abl-1, aha-1, akt-1, akt-2, alg-1, alg-2, alg-3, alg-4, alg-5, ama-1, aptf-1, aptf-2, aptf-3, aptf-4, ash-2, atx-3, bro-1, cbp-1, ccnk-1, cdc-73, cdk-1, cdk-12, cdk-2, cdk-4, cdk-7, cdk-8, cdk-9, cdl-1, ceh-23, ceh-51, cel-1, cfim-1, cfim-2, cfp-1, chk-1, chk-2, chkr-2, chn-1, cic-1, cids-1, cids-2, cit-1.1, cit-1.2, cki-2, cky-1, clpf-1, cpf-1, cpf-2, cpsf-1, cpsf-2, cpsf-3, cpsf-4, csr-1, ctr-9, cul-1, cya-1, cyb-1, cyb-2.1, cyb-2.2, cyd-1, cye-1, cyh-1, daf-12, daf-15, daf-16, daf-3, daf-8, dcr-1, dpl-1, eaf-1, efl-1, efl-2, efl-3, egl-44, elb-1, elc-1, elf-1, ell-1, elt-2, emb-5, epc-1, ergo-1, fax-1, fcp-1, fipp-1, fkh-7, ftt-2, fust-1, gei-8, ggtb-1, glna-1, glna-2, glna-3, gpi-1, gpx-3, gpx-5, gspd-1, gsr-1, gtf-2A2, gtf-2E1, gtf-2E2, gtf-2F1, gtf-2F2, gtf-2H1, gtf-2H2C, gtf-2H3, gtf-2H4, gtf-2H5, ham-3, hcf-1, hda-10, hda-4, hda-5, hda-6, his-1, his-2, his-40, his-71, hmg-1.1, hmg-4, hmg-5, hmp-2, hpk-1, hrde-1, htz-1, ints-1, ints-11, ints-13, ints-2, ints-3, ints-4, ints-5, ints-6, ints-7, ints-8, ints-9, kin-10, kin-3, kpc-1, leo-1, let-363, let-526, let-70, lin-35, lin-49, lin-53, lmtr-2, lmtr-3, lmtr-5, lsy-12, mek-1, mes-2, mes-6, mls-1, mlst-8, mnat-1, mpk-1, mxl-3, nabp-1, ncbp-1, ncbp-2, nhl-2, nhl-3, nhr-10, nhr-100, nhr-101, nhr-114, nhr-116, nhr-118, nhr-120, nhr-129, nhr-136, nhr-137, nhr-14, nhr-141, nhr-147, nhr-148, nhr-149, nhr-152, nhr-153, nhr-154, nhr-168, nhr-17, nhr-173, nhr-2, nhr-204, nhr-206, nhr-207, nhr-208, nhr-209, nhr-221, nhr-23, nhr-25, nhr-258, nhr-3, nhr-35, nhr-36, nhr-38, nhr-40, nhr-41, nhr-47, nhr-48, nhr-49, nhr-6, nhr-60, nhr-64, nhr-67, nhr-68, nhr-69, nhr-7, nhr-76, nhr-8, nhr-85, nhr-91, nhr-93, nkb-1, nkb-2, nkb-3, nrde-3, pabp-2, pafo-1, pap-1, pap-2, pap-3, par-5, pas-1, pas-2, pas-3, pas-4, pas-5, pas-6, pbrm-1, pbs-1, pbs-2, pbs-3, pbs-4, pbs-5, pbs-7, pcaf-1, pcf-11, pfs-2, phf-14, phf-15, phlp-2, pinn-1, pipp-4P, pop-1, ppk-2, ppm-1.A, ppm-1.D, ppw-1, ppw-2, pqn-15, pqn-51, prdx-2, prmt-1, raga-1, ragc-1, rba-1, rbbp-5, rbx-1, rde-1, rde-4, rep-1, rheb-1, rict-1, rnp-1, rnt-1, rpac-40, rpap-2, rpb-10, rpb-11, rpb-12, rpb-2, rpb-3, rpb-4, rpb-5, rpb-6, rpb-7, rpb-8, rpb-9, rpn-1, rpn-11, rpn-12, rpn-13, rpn-2, rpn-3, rpn-5, rpn-6.1, rpn-7, rpn-8, rpn-9, rpoa-1, rpoa-12, rpoa-2, rpoa-49, rpt-1, rpt-2, rpt-3, rpt-4, rpt-5, rpt-6, sago-1, sago-2, sesn-1, set-16, set-2, sex-1, sgk-1, sinh-1, sir-2.1, skp-1, skpt-1, skr-1, sma-2, sma-4, smo-1, snfc-5, snpc-1.1, snpc-3.2, snpc-4, snr-1, snr-2, snr-5, snr-6, snr-7, spt-16, spt-4, spt-5, sptf-2, sptf-3, src-1, srrt-1, ssup-72, suf-1, swd-2.2, swsn-1, swsn-2.2, swsn-3, swsn-4, swsn-6, symk-1, tab-1, taf-1, taf-10, taf-11.3, taf-12, taf-13, taf-2, taf-3, taf-4, taf-5, taf-6.1, taf-7.1, taf-7.2, taf-8, taf-9, tag-51, tag-68, tag-72, tam-1, tbp-1, tbx-11, tbx-30, tbx-31, tbx-32, tbx-33, tbx-34, tbx-35, tbx-37, tbx-38, tbx-39, tbx-40, tbx-43, tbx-8, tbx-9, tceb-3, tif-1A, trx-1, trxr-1, ttb-1, ttc-5, ubc-24, ubc-9, ubq-1, ubq-2, unc-55, vsra-1, wago-1, wago-10, wago-4, wago-5, wdr-5.1, xpb-1, xpd-1, yap-1, zfh-2, zfp-1